# RNA degradation - Acidiferrobacter sp. SPIII_3
KEGG pathway acii03018
Organism: Acidiferrobacter sp. SPIII_3 (Prokaryotes > Bacteria > other Gammaproteobacteria > Acidiferrobacter)
Projected from a reference pathway through KEGG orthologs, so not all of it need apply to this organism.
Class: Genetic Information Processing > Folding, sorting and degradation

Genes:
  C4901_07880: RNA pyrophosphohydrolase [K08311; EC 3.6.1.-]
  C4901_00425: RNA helicase [K03732; EC 5.6.2.7]
  C4901_03320: phosphopyruvate hydratase [K01689; EC 4.2.1.11]
  C4901_10340: phosphopyruvate hydratase [K01689; EC 4.2.1.11]
  pnp (C4901_04685): polyribonucleotide nucleotidyltransferase [K00962; EC 2.7.7.8]
  rnr (C4901_08690): ribonuclease R [K12573; EC 3.1.13.1]
  rho (C4901_00415): transcription termination factor Rho [K03628]
  C4901_04480: molecular chaperone DnaK [K04043]
  groL (C4901_00575): chaperonin GroEL [K04077; EC 5.6.1.7]
  C4901_10155: RNA chaperone Hfq [K03666]
  ppk1 (C4901_10180): polyphosphate kinase 1 [K00937; EC 2.7.4.1]
  C4901_11740: polynucleotide adenylyltransferase PcnB [K00970; EC 2.7.7.19]
